L-cysteine biosynthesis in Niallia endozanthoxylica

Class: Amino-acid biosynthesis. Proteins placed by automatic annotation (unreviewed entries).

Sub-pathway: L-cysteine from L-serine
Step 1 of 2: serine O-acetyltransferase (EC 2.3.1.30). Genes: cysE (F4V44_20085, A0A5J5HDB4)
  L-serine + acetyl-CoA = O-acetyl-L-serine + CoA [RHEA:24560]
Step 2 of 2: cysteine synthase (EC 2.5.1.47). Genes: cysK (F4V44_26150, A0A5J5GVC6), cysK (F4V44_03620, A0A5J5I3B4)
  O-acetyl-L-serine + hydrogen sulfide = L-cysteine + acetate [RHEA:14829]
